Organism: Populus alba x Populus glandulosa

Ligands in cell-cell communication lists:
1. Pag.A01G004503.1.v3.1: listed by PlantPhoneDB; from orthologs
2. Pag.A01G004503.3.v3.1: listed by PlantPhoneDB; from orthologs
3. Pag.A02G001065.1.v3.1: listed by PlantPhoneDB; from orthologs
4. Pag.A02G002468.2.v3.1: listed by PlantPhoneDB; from orthologs
5. Pag.A02G002468.3.v3.1: listed by PlantPhoneDB; from orthologs
6. Pag.A05G000037.1.v3.1: listed by PlantPhoneDB; from orthologs
7. Pag.A05G001231.1.v3.1: listed by PlantPhoneDB; from orthologs
8. Pag.A05G001411.1.v3.1: listed by PlantPhoneDB; from orthologs
9. Pag.A05G001411.2.v3.1: listed by PlantPhoneDB; from orthologs
10. Pag.A05G001411.3.v3.1: listed by PlantPhoneDB; from orthologs
11. Pag.A05G001455.1.v3.1: listed by PlantPhoneDB; from orthologs
12. Pag.A09G000645.1.v3.1: listed by PlantPhoneDB; from orthologs
13. Pag.A09G000645.2.v3.1: listed by PlantPhoneDB; from orthologs
14. Pag.A09G001158.1.v3.1: listed by PlantPhoneDB; from orthologs
15. Pag.A13G000071.1.v3.1: listed by PlantPhoneDB; from orthologs
16. Pag.A15G001394.1.v3.1: listed by PlantPhoneDB; from orthologs
17. Pag.A16G000711.1.v3.1: listed by PlantPhoneDB; from orthologs
18. Pag.A17G000030.1.v3.1: listed by PlantPhoneDB; from orthologs
19. Pag.B01G002485.4.v3.1: listed by PlantPhoneDB; from orthologs
20. Pag.B01G002485.5.v3.1: listed by PlantPhoneDB; from orthologs
21. Pag.B01G004278.1.v3.1: listed by PlantPhoneDB; from orthologs
22. Pag.B01G004717.3.v3.1: listed by PlantPhoneDB; from orthologs
23. Pag.B01G004717.4.v3.1: listed by PlantPhoneDB; from orthologs
24. Pag.B04G000805.1.v3.1: listed by PlantPhoneDB; from orthologs
25. Pag.B05G000556.1.v3.1: listed by PlantPhoneDB; from orthologs
26. Pag.B05G001253.1.v3.1: listed by PlantPhoneDB; from orthologs
27. Pag.B05G001461.1.v3.1: listed by PlantPhoneDB; from orthologs
28. Pag.B07G000096.1.v3.1: listed by PlantPhoneDB; from orthologs
29. Pag.B09G000636.1.v3.1: listed by PlantPhoneDB; from orthologs
30. Pag.B09G000636.2.v3.1: listed by PlantPhoneDB; from orthologs
31. Pag.B09G001217.1.v3.1: listed by PlantPhoneDB; from orthologs
32. Pag.B12G001249.1.v3.1: listed by PlantPhoneDB; from orthologs
33. Pag.B13G000457.1.v3.1: listed by PlantPhoneDB; from orthologs
34. Pag.B16G000061.1.v3.1: listed by PlantPhoneDB; from orthologs
35. Pag.B16G000735.1.v3.1: listed by PlantPhoneDB; from orthologs

Receptor: Pag.A05G000556.1.v3.1